Organism: Scrofimicrobium canadense. Proteins placed by automatic annotation (unreviewed entries).

Sub-pathway: (R)-pantoate from 3-methyl-2-oxobutanoate
Step 1 of 2: 3-methyl-2-oxobutanoate hydroxymethyltransferase (EC 2.1.2.11). Genes: panB (FYJ24_09840, A0A6N7VTF2)
  (6R)-5,10-methylene-5,6,7,8-tetrahydrofolate + 3-methyl-2-oxobutanoate + H2O = 2-dehydropantoate + (6S)-5,6,7,8-tetrahydrofolate [RHEA:11824]

Sub-pathway: beta-alanine from L-aspartate
Step 1 of 1: aspartate 1-decarboxylase (EC 4.1.1.11). Genes: panD (FYJ24_01085, A0A6N7W5G8)
  L-aspartate + H(+) = beta-alanine + CO2 [RHEA:19497]

Sub-pathway: (R)-pantothenate from (R)-pantoate and beta-alanine
Step 1 of 1: pantoate--beta-alanine ligase (AMP-forming) (EC 6.3.2.1). Genes: panC (FYJ24_01080, A0A6N7VNV7)
  (R)-pantoate + beta-alanine + ATP = (R)-pantothenate + AMP + diphosphate + H(+) [RHEA:10912]

Pathway: (R)-pantothenate biosynthesis (cofactor biosynthesis) in Scrofimicrobium canadense.
